Protein neddylation in Lynx canadensis

Class: Protein modification. Proteins placed by automatic annotation (unreviewed entries).

Other members. Genes: UBA3 (A0A667GU55), NAE1 (A0A667HTW3)
